# Protein translocation > mitochondrion > inner mitochondrion membrane TIM translocation system > component Pam18

Organism: Aquilegia oxysepala
Source: MapMan bin assignment (PLAZA 5.0)

Genes assigned to this bin (4):
Aqoxy230s004, Aqoxy4G02795, Aqoxy4G03209, Aqoxy4G03210

Identifier: 23.2.3.2
Parent bin: Protein translocation > mitochondrion > inner mitochondrion membrane TIM translocation system
